A KEGG organism pathway
Organism: Methanolobus mangrovi (Prokaryotes > Archaea > Methanobacteriota > Methanolobus)
Projected from a reference pathway through KEGG orthologs, so not all of it need apply to this organism.

Reaction sequence 1 (genes listed for only part of it)
1) Glycine + NAD+ => ADP-5-ethyl-4-methylthiazole-2-carboxylate. NAD+ + Glycine + Hydrogen sulfide <=> Nicotinamide + ADP-5-ethyl-4-methylthiazole-2-carboxylate + 3 H2O (R12026, EC 2.4.2.59). Catalysed by sulfide-dependent adenosine diphosphate thiazole synthase: RE476_01435.
2) ADP-5-ethyl-4-methylthiazole-2-carboxylate => 2-(2-Carboxy-4-methylthiazol-5-yl)ethyl phosphate. Reaction R10711. No gene is listed for this step.
3) New starting compound: Aminoimidazole ribotide => 4-Amino-2-methyl-5-(phosphooxymethyl)pyrimidine. Aminoimidazole ribotide + S-Adenosyl-L-methionine <=> 4-Amino-2-methyl-5-(phosphooxymethyl)pyrimidine + 5'-Deoxyadenosine + L-Methionine + Formate + CO (R03472, EC 4.1.99.17). Catalysed by phosphomethylpyrimidine synthase: thiC (RE476_05385), thiC (RE476_09080), thiC (RE476_10530).
4) 4-Amino-2-methyl-5-(phosphooxymethyl)pyrimidine => 4-Amino-5-hydroxymethyl-2-methylpyrimidine diphosphate. ATP + 4-Amino-2-methyl-5-(phosphooxymethyl)pyrimidine <=> ADP + 4-Amino-5-hydroxymethyl-2-methylpyrimidine diphosphate (R04509, EC 2.7.4.7). Catalysed by hydroxymethylpyrimidine kinase / phosphomethylpyrimidine kinase / thiamine-phosphate diphosphorylase: thiD (RE476_01410).
5) 4-Amino-5-hydroxymethyl-2-methylpyrimidine diphosphate + 2-(2-Carboxy-4-methylthiazol-5-yl)ethyl phosphate => Thiamin monophosphate. 4-Amino-5-hydroxymethyl-2-methylpyrimidine diphosphate + 2-(2-Carboxy-4-methylthiazol-5-yl)ethyl phosphate <=> Thiamin monophosphate + Diphosphate + CO2 (R10712, EC 2.5.1.3). Catalysed by thiamine-phosphate pyrophosphorylase: thiE (RE476_00865); hydroxymethylpyrimidine kinase / phosphomethylpyrimidine kinase / thiamine-phosphate diphosphorylase: thiD.
6) Thiamin monophosphate => Thiamin diphosphate. ATP + Thiamin monophosphate <=> ADP + Thiamin diphosphate (R00617, EC 2.7.4.16). Catalysed by thiamine-monophosphate kinase: thiL (RE476_12050).

Reaction sequence 2
1) 5-(2-Hydroxyethyl)-4-methylthiazole => 4-Methyl-5-(2-phosphooxyethyl)thiazole. ATP + 5-(2-Hydroxyethyl)-4-methylthiazole <=> ADP + 4-Methyl-5-(2-phosphooxyethyl)thiazole (R04448, EC 2.7.1.50). Catalysed by hydroxyethylthiazole kinase: thiM (RE476_00860).
2) New starting compound: 4-Amino-5-hydroxymethyl-2-methylpyrimidine => 4-Amino-2-methyl-5-(phosphooxymethyl)pyrimidine. ATP + 4-Amino-5-hydroxymethyl-2-methylpyrimidine <=> ADP + 4-Amino-2-methyl-5-(phosphooxymethyl)pyrimidine (R03471, EC 2.7.1.49). Catalysed by hydroxymethylpyrimidine kinase / phosphomethylpyrimidine kinase / thiamine-phosphate diphosphorylase: thiD.
3) 4-Amino-2-methyl-5-(phosphooxymethyl)pyrimidine => 4-Amino-5-hydroxymethyl-2-methylpyrimidine diphosphate. Reaction R04509 (thiD), as in step 4 of reaction sequence 1.
4) 4-Amino-5-hydroxymethyl-2-methylpyrimidine diphosphate + 4-Methyl-5-(2-phosphooxyethyl)thiazole => Thiamin monophosphate. 4-Amino-5-hydroxymethyl-2-methylpyrimidine diphosphate + 4-Methyl-5-(2-phosphooxyethyl)thiazole <=> Diphosphate + Thiamin monophosphate (R03223, EC 2.5.1.3). Catalysed by thiamine-phosphate pyrophosphorylase: thiE; hydroxymethylpyrimidine kinase / phosphomethylpyrimidine kinase / thiamine-phosphate diphosphorylase: thiD.

Further reactions
- Adenylyl-[sulfur-carrier protein] => Thiocarboxy-[sulfur-carrier protein]. [Enzyme]-S-sulfanylcysteine + Adenylyl-[sulfur-carrier protein] + Reduced acceptor <=> AMP + Thiocarboxy-[sulfur-carrier protein] + [Enzyme]-cysteine + Acceptor (R07461, EC 2.8.1.4). Catalysed by tRNA uracil 4-sulfurtransferase: thiI (RE476_12815).
- Thiamin monophosphate => Thiamine. Thiamin monophosphate + H2O <=> Thiamine + Orthophosphate (R02135, EC 3.1.3.1, 3.1.3.100). Catalysed by alkaline phosphatase: RE476_10520; ribosome biogenesis GTPase / thiamine phosphate phosphatase: rsgA (RE476_04090).
- Thiamin diphosphate => Thiamin monophosphate. Thiamin diphosphate + H2O <=> Thiamin monophosphate + Orthophosphate (R00615, EC 3.6.1.15, 3.6.1.-). Catalysed by nucleoside-triphosphatase: RE476_08535; ribosome biogenesis GTPase / thiamine phosphate phosphatase: rsgA.
- Thiamin diphosphate => Thiamin triphosphate. Thiamin diphosphate + ADP <=> Thiamin triphosphate + AMP (R11319, EC 2.7.4.3). Catalysed by adenylate kinase: RE476_07270.
- [Enzyme]-cysteine + L-Cysteine => [Enzyme]-S-sulfanylcysteine. [Enzyme]-cysteine + L-Cysteine <=> [Enzyme]-S-sulfanylcysteine + L-Alanine (R07460, EC 2.8.1.7). Catalysed by cysteine desulfurase: RE476_04015, nifS (RE476_11305).

Compounds on the reference map, across all species
NAD+; Pyridoxal phosphate; Pyruvate; Glycine; Thiamin diphosphate; L-Tyrosine; L-Cysteine; D-Glyceraldehyde 3-phosphate; Thiamine; Thiamin monophosphate; 4-Amino-5-hydroxymethyl-2-methylpyrimidine; Thiamine acetic acid; Thiamin triphosphate; Aminoimidazole ribotide; 5-(2-Hydroxyethyl)-4-methylthiazole; 4-Methyl-5-(2-phosphooxyethyl)thiazole; 4-Amino-2-methyl-5-(phosphooxymethyl)pyrimidine; 4-Amino-5-hydroxymethyl-2-methylpyrimidine diphosphate; Thiamine aldehyde; 1-Deoxy-D-xylulose 5-phosphate; Iminoglycine; Sulfur-carrier protein; [Enzyme]-cysteine; [Enzyme]-S-sulfanylcysteine; Adenylyl-[sulfur-carrier protein]; Thiocarboxy-[sulfur-carrier protein]; N-Formyl-4-amino-5-aminomethyl-2-methylpyrimidine; 2-[(2R,5Z)-2-Carboxy-4-methylthiazol-5(2H)-ylidene]ethyl phosphate; 2-(2-Carboxy-4-methylthiazol-5-yl)ethyl phosphate; 4-Amino-5-aminomethyl-2-methylpyrimidine; ADP-5-ethyl-4-methylthiazole-2-carboxylate

Name of this pathway: Thiamine metabolism - Methanolobus mangrovi
KEGG pathway mmav00730
Class: Metabolism > Metabolism of cofactors and vitamins

Modules complete in this genome
- Thiamine biosynthesis, archaea, AIR (+ NAD+) => TMP/TPP (M00896)
- Thiamine salvage pathway, HMP/HET => TMP (M00899)

Related pathways
- Glycolysis / Gluconeogenesis; Purine metabolism; Glycine, serine and threonine metabolism; Cysteine and methionine metabolism; Phenylalanine, tyrosine and tryptophan biosynthesis; Vitamin B6 metabolism
